Starch and sucrose metabolism in unclassified Lachnospiraceae (metagenomic species pangenome msp_0448)
Subsystem of Gut microbiome atlas model msp_0448, a genome-scale metabolic model of unclassified Lachnospiraceae (metagenomic species pangenome msp_0448). It holds 17 reactions.
The model file names no subsystems; reactions are grouped by the subsystem or pathway that their identifiers have in BiGG, VMH, KEGG or MetaCyc, so a group may be only a fragment of its pathway.

reaction | equation | compartment | EC | gene rule | PMID
rxn00020: beta-D-Glucoside glucohydrolase | H2O + CELB => 2 beta-D-Glucose | cytosol | 3.2.1.21 | - | -
rxn00222: 1,4-beta-D-Glucan glucohydrolase | H2O + CELB => 2 D-Glucose | cytosol | 3.2.1.74, 3.2.1.21 | - | -
rxn00698: Cellobiose:orthophosphate alpha-D-glucosyltransferase | Phosphate + H+ + CELB <=> D-Glucose + Glucose-1-phosphate | cytosol | 2.4.1.20 | - | -
rxn08126: Amylomaltase (maltotriose) | Maltose + Amylotriose <=> D-Glucose + Maltotetraose | cytosol | 2.4.1.25 | - | -
rxn08127: Amylomaltase (maltotetraose) | Maltose + Maltotetraose <=> D-Glucose + Maltopentaose | cytosol | 2.4.1.25 | - | -
rxn08128: Amylomaltase (maltopentaose) | Maltose + Maltopentaose <=> D-Glucose + Maltohexaose | cytosol | 2.4.1.25 | - | -
rxn00577: Sucrose:orthophosphate alpha-D-glucosyltransferase | Phosphate + H+ + Sucrose <=> D-Fructose + Glucose-1-phosphate | cytosol | 2.4.1.7 | - | -
rxn00695: ATP:alpha-D-glucose-1-phosphate adenyltransferase | ATP + Glucose-1-phosphate <=> PPi + ADPglucose | cytosol | 2.7.7.27 | - | -
rxn00702: CTP:D-glucose-1-phosphate cytidylyltransferase | CTP + Glucose-1-phosphate <=> PPi + CDP-glucose | cytosol | 2.7.7.33 | - | -
rxn06096: 1,4-alpha-D-Glucan:orthophosphate alpha-D-glucosyltransferase | Phosphate + H+ + Starch <=> Glucose-1-phosphate + Amylose | cytosol | 2.4.1.1 | - | -
rxn01007: UDP-D-glucuronate carboxy-lyase | H+ + UDPglucuronate <=> CO2 + UDP-xylose | cytosol | 4.1.1.35 | - | -
rxn01008: UDPglucuronate 4-epimerase | UDPglucuronate <=> UDPgalacturonate | cytosol | 5.1.3.6 | - | -
rxn01967: beta-D-Glucose 1-phosphate 1,6-phosphomutase | beta-D-Glucose 1-phosphate <=> beta-D-Glucose 6-phosphate | cytosol | 5.4.2.6 | - | -
rxn06316: Cyclomaltodextrin dextrin-hydrolase (decyclizing) | H2O + Cyclomaltodextrin => Maltodextrin | cytosol | 3.2.1.54 | - | -
rxn06403: D-Glucoside glucohydrolase | H2O + D-Glucoside => D-Glucose + ROH | cytosol | 3.2.1.21 | - | -
rxn06097: 1,4-alpha-D-Glucan maltohydrolase | Starch => 4 D-Glucose + Maltose | cytosol | 3.2.1.2 | - | -
rxn00022: alpha-D-Glucoside glucohydrolase | H2O + Maltose => 2 D-Glucose | cytosol | 3.2.1.20 | - | -